One carbon pool by folate - Photobacterium profundum
KEGG pathway ppr00670
Organism: Photobacterium profundum (Prokaryotes > Bacteria > other Gammaproteobacteria > Photobacterium)
Derived from the reference map by orthology, which does not show that the pathway is active here.
Class: Metabolism > Metabolism of cofactors and vitamins

C1-unit interconversion, prokaryotes (module M00140, complete in this genome)
1. Tetrahydrofolate <=> 5,10-Methylenetetrahydrofolate. 5,10-Methylenetetrahydrofolate + Glycine + H2O <=> Tetrahydrofolate + L-Serine (R00945, EC 2.1.2.1). Catalysed by glycine hydroxymethyltransferase: GLYA (PBPRA0795), VVA0693 (PBPRB1322).
2. 5,10-Methylenetetrahydrofolate <=> 5,10-Methenyltetrahydrofolate. 5,10-Methylenetetrahydrofolate + NADP+ <=> 5,10-Methenyltetrahydrofolate + NADPH (R01220, EC 1.5.1.5). Catalysed by methylenetetrahydrofolate dehydrogenase (NADP+) / methenyltetrahydrofolate cyclohydrolase: C0645 (PBPRA2641).
3. 5,10-Methenyltetrahydrofolate <=> 10-Formyltetrahydrofolate. 5,10-Methenyltetrahydrofolate + H2O <=> 10-Formyltetrahydrofolate + H+ (R01655, EC 3.5.4.9). Catalysed by methylenetetrahydrofolate dehydrogenase (NADP+) / methenyltetrahydrofolate cyclohydrolase: C0645.
4. 10-Formyltetrahydrofolate <=> Tetrahydrofolate. Tetrahydrofolate + Formate + ATP <=> ADP + Orthophosphate + 10-Formyltetrahydrofolate (R00943, EC 6.3.4.3). Catalysed by formate--tetrahydrofolate ligase: FHS (PBPRA2764).

Betaine biosynthesis, choline => betaine (module M00555, complete in this genome)
1. Choline => Betaine aldehyde. Choline + Acceptor <=> Betaine aldehyde + Reduced acceptor (R01025, EC 1.1.99.1). Catalysed by choline dehydrogenase: VPA1112 (PBPRB1745).
2. Betaine aldehyde => Betaine. Betaine aldehyde + NAD+ + H2O <=> Betaine + NADH + 2 H+ (R02565, EC 1.2.1.8). Catalysed by betaine-aldehyde dehydrogenase: Z0399 (PBPRB1746). Alternatively: Betaine aldehyde + NADP+ + H2O <=> Betaine + NADPH + 2 H+ (R02566, EC 1.2.1.8). Catalysed by betaine-aldehyde dehydrogenase: Z0399.

Further reactions
  L-Methionine => S-Adenosyl-L-methionine. Orthophosphate + Diphosphate + S-Adenosyl-L-methionine <=> ATP + L-Methionine + H2O (R00177, EC 2.5.1.6). Catalysed by S-adenosylmethionine synthetase: PBPRA3134.
  5-Methyltetrahydrofolate <=> Tetrahydrofolate. 5-Methyltetrahydrofolate + L-Homocysteine <=> Tetrahydrofolate + L-Methionine (R00946, EC 2.1.1.13). Catalysed by 5-methyltetrahydrofolate--homocysteine methyltransferase: METH (PBPRA3294).
  Tetrahydrofolate <=> 5,10-Methylenetetrahydrofolate. [Protein]-S8-aminomethyldihydrolipoyllysine + Tetrahydrofolate <=> Dihydrolipoylprotein + 5,10-Methylenetetrahydrofolate + Ammonia (R04125, EC 2.1.2.10). Catalysed by glycine cleavage system T protein (aminomethyltransferase): R01549 (PBPRB1319).
  5,10-Methylenetetrahydrofolate <=> Dihydrofolate. dUMP + 5,10-Methylenetetrahydrofolate <=> Dihydrofolate + dTMP (R02101, EC 2.1.1.45). Catalysed by thymidylate synthase: VV0679 (PBPRA0581).
  Dihydrofolate <=> Tetrahydrofolate. Tetrahydrofolate + NAD+ <=> Dihydrofolate + NADH + H+ (R00936, EC 1.5.1.3). Catalysed by dihydrofolate reductase: STM0087 (PBPRA0399).
  Dihydrofolate <=> Tetrahydrofolate. Tetrahydrofolate + NADP+ <=> Dihydrofolate + NADPH + H+ (R00939, EC 1.5.1.3). Catalysed by dihydrofolate reductase: STM0087.
  5,10-Methylenetetrahydrofolate => 5-Methyltetrahydrofolate. 5-Methyltetrahydrofolate + NAD+ <=> 5,10-Methylenetetrahydrofolate + NADH + H+ (R07168, EC 1.5.1.54). Catalysed by methylenetetrahydrofolate reductase (NADH): T3511 (PBPRA0263).
  5,10-Methenyltetrahydrofolate => Folinic acid. Folinic acid <=> 5,10-Methenyltetrahydrofolate + H2O (R02300, EC 2.1.2.10). Catalysed by glycine cleavage system T protein (aminomethyltransferase): R01549.
  Folinic acid => 5,10-Methenyltetrahydrofolate. ATP + Folinic acid + H+ <=> ADP + Orthophosphate + 5,10-Methenyltetrahydrofolate (R02301, EC 6.3.3.2). Catalysed by 5-formyltetrahydrofolate cyclo-ligase: STM3061 (PBPRA3121).
  5,10-Methenyltetrahydrofolate => Tetrahydrofolate. 5'-Phosphoribosylglycinamide + 5,10-Methenyltetrahydrofolate + H2O <=> 5'-Phosphoribosyl-N-formylglycinamide + Tetrahydrofolate (R04326, EC 2.1.2.2). Catalysed by phosphoribosylglycinamide formyltransferase 1: S2693 (PBPRA2911).
  10-Formyltetrahydrofolate => Tetrahydrofolate. 10-Formyltetrahydrofolate + H2O <=> Formate + Tetrahydrofolate (R00944, EC 3.5.1.10). Catalysed by formyltetrahydrofolate deformylase: Z2008 (PBPRA1066), PURU-2 (PBPRA1448).
  10-Formyltetrahydrofolate <=> Tetrahydrofolate. 10-Formyltetrahydrofolate + 5'-Phosphoribosylglycinamide <=> Tetrahydrofolate + 5'-Phosphoribosyl-N-formylglycinamide (R04325, EC 2.1.2.2). Catalysed by phosphoribosylglycinamide formyltransferase 1: S2693.
  10-Formyltetrahydrofolate <=> Tetrahydrofolate. 10-Formyltetrahydrofolate + 1-(5'-Phosphoribosyl)-5-amino-4-imidazolecarboxamide <=> Tetrahydrofolate + 1-(5'-Phosphoribosyl)-5-formamido-4-imidazolecarboxamide (R04560, EC 2.1.2.3). Catalysed by phosphoribosylaminoimidazolecarboxamide formyltransferase / IMP cyclohydrolase: SF4078 (PBPRA3419).
  Folate => Tetrahydrofolate. Tetrahydrofolate + 2 NAD+ <=> Folate + 2 NADH + 2 H+ (R00937, EC 1.5.1.3). Catalysed by dihydrofolate reductase: STM0087.
  Folate => Tetrahydrofolate. Tetrahydrofolate + 2 NADP+ <=> Folate + 2 NADPH + 2 H+ (R00940, EC 1.5.1.3). Catalysed by dihydrofolate reductase: STM0087.
  Folate <=> Dihydrofolate. Dihydrofolate + NAD+ <=> Folate + NADH + H+ (R02235, EC 1.5.1.3). Catalysed by dihydrofolate reductase: STM0087.
  Folate <=> Dihydrofolate. Dihydrofolate + NADP+ <=> Folate + NADPH + H+ (R02236, EC 1.5.1.3). Catalysed by dihydrofolate reductase: STM0087.

Other genes on the map
  PBPRB1324: putative glycine cleavage system P protein [K00281; EC 1.4.4.2]
  NMA1142 (PBPRA0271): Putative pyridine nucleotide-disulfide oxidoreductase, class I [K00382; EC 1.8.1.4]
  STM0154 (PBPRA3194): putative pyruvate/2-oxoglutarate dehydrogenase complex, dihydrolipoamide dehydrogenase component [K00382; EC 1.8.1.4]
  PLU3597 (PBPRA3116): putative glycine cleavage complex protein H [K02437]
  VVA0692 (PBPRB1323): putative glycine cleavage system H protein [K02437]

Modules complete in this genome
  Tetrahydrofolate biosynthesis, GTP => THF (M00126)
  C1-unit interconversion, prokaryotes (M00140)
  Betaine biosynthesis, choline => betaine (M00555)
  Glycine cleavage system (M00621)
